Pathway: Pentose and glucuronate interconversions - Acetobacter pomorum
KEGG pathway apom00040
Organism: Acetobacter pomorum (Prokaryotes > Bacteria > Alphaproteobacteria > Acetobacter)
Genes are placed on KEGG's reference pathway by orthology. The organism may not use every step.
Only part of this genome's gene assignments is listed here.
Class: Metabolism > Carbohydrate metabolism

Reactions:
* UDP-glucose <=> UDP-glucuronate. UDP-glucose + H2O + 2 NAD+ <=> UDP-glucuronate + 2 NADH + 2 H+ (R00286, EC 1.1.1.22). Catalysed by UDPglucose 6-dehydrogenase: CPF11_11395.
* D-Glucose 1-phosphate => UDP-glucose. UTP + D-Glucose 1-phosphate <=> Diphosphate + UDP-glucose (R00289, EC 2.7.7.9). Catalysed by UTP--glucose-1-phosphate uridylyltransferase: galU (CPF11_01845).
* D-Ribulose 5-phosphate <=> D-Xylulose 5-phosphate (R01529, EC 5.1.3.1). Catalysed by ribulose-phosphate 3-epimerase: CPF11_03060.
